Target: ZRANB1
Organism: Homo sapiens
Evidence: text mining, prediction, high-throughput screens or automatic expansion of pathway diagrams; not curated as such by hand
Identifier: Q9UGI0
Protein name: Ubiquitin thioesterase ZRANB1

Text-mined or predicted regulation:
- Transcription factors without a cited paper, each regulates transcription of ZRANB1: CEBPA, E2F1, EGR1, ESR1, ETS1, FOS, FOXA1, HNF4A, STAT1, TFAP2C [PAZAR, DoRothEA confidence D]